One subsystem of Gemmobacter-aquarius (paromita98/RECONSTRUCTION-OF-GENOME-SCALE-METABOLIC-MODEL), a genome-scale metabolic model of Paragemmobacter aquarius: 4 reactions and 2 genes.

reaction | equation | compartment | EC | gene rule | PMID
L-methionine methanethiol-lyase (deaminating;2-oxobutanoate-forming) | H2O + L-Methionine => NH3 + MTTL + 2-Oxobutyrate | cytosol | 4.4.1.11 | NZ_CP028918_1_2382797_2381646 | -
Selenomethionine methanethiol-lyase (deaminating) | H2O + Selenomethionine <=> NH3 + 2-Oxobutyrate + Methaneselenol | cytosol | 4.4.1.11 | NZ_CP028918_1_2382797_2381646 or NZ_CP028918_1_3195587_3194559 | -
L-methionine methanethiol-lyase | L-Methionine <=> MTTL + 2-Aminobut-2-enoate | cytosol | 4.4.1.11 | NZ_CP028918_1_2382797_2381646 | -
2-Aminobut-2-enoate aminohydrolase (spontaneous) | H2O + 2-Aminobut-2-enoate => NH3 + 2-Oxobutyrate | cytosol | 4.4.1.2 | NZ_CP028918_1_2382797_2381646 or NZ_CP028918_1_3195587_3194559 | -

Genes: NZ_CP028918_1_2382797_2381646, NZ_CP028918_1_3195587_3194559

Subsystem: dimethyl sulfide biosynthesis from methionine